Pathway: Butanoate metabolism - Burkholderia mallei NCTC 10247
KEGG pathway bmaz00650
Organism: Burkholderia mallei NCTC 10247 (Prokaryotes > Bacteria > Betaproteobacteria > Burkholderia)
The steps and any description are KEGG's general ones. This genome's genes are matched to them by orthology.
Class: Metabolism > Carbohydrate metabolism

[GABA (gamma-Aminobutyrate) shunt (module M00027, partly present)]
(1) L-Glutamate => 4-Aminobutanoate. Reaction R00261. No gene is listed for this step.
(2) 4-Aminobutanoate <=> Succinate semialdehyde. 4-Aminobutanoate + 2-Oxoglutarate <=> Succinate semialdehyde + L-Glutamate (R01648, EC 2.6.1.19). Catalysed by 4-aminobutyrate aminotransferase: gabT (BM44_4947).
(3) Succinate semialdehyde => Succinate. Succinate semialdehyde + NAD+ + H2O <=> Succinate + NADH + H+ (R00713, EC 1.2.1.16). Catalysed by succinate-semialdehyde dehydrogenase / glutarate-semialdehyde dehydrogenase: gabD (BM44_4948). Alternatively: Succinate semialdehyde + NADP+ + H2O <=> Succinate + NADPH + H+ (R00714, EC 1.2.1.16, 1.2.1.79). Catalysed by succinate-semialdehyde dehydrogenase / glutarate-semialdehyde dehydrogenase: gabD.

[Ketone body biosynthesis, acetyl-CoA => acetoacetate/3-hydroxybutyrate/acetone (module M00088, partly present)]
(1) Acetyl-CoA <=> Acetoacetyl-CoA. 2 Acetyl-CoA <=> CoA + Acetoacetyl-CoA (R00238, EC 2.3.1.16, 2.3.1.9). Catalysed by acetyl-CoA C-acetyltransferase: BM44_2012, BM44_2017, BM44_601, BM44_977, BM44_1906.
(2) Acetoacetyl-CoA + Acetyl-CoA => (S)-3-Hydroxy-3-methylglutaryl-CoA. Reaction R01978. No gene is listed for this step.
(3) (S)-3-Hydroxy-3-methylglutaryl-CoA => Acetoacetate + Acetyl-CoA. Reaction R01360. No gene is listed for this step.
(4) Acetoacetate <=> (R)-3-Hydroxybutanoate. (R)-3-Hydroxybutanoate + NAD+ <=> Acetoacetate + NADH + H+ (R01361, EC 1.1.1.30). Catalysed by 3-hydroxybutyrate dehydrogenase: BM44_3642, BM44_4102.
(5) From the product of step 3: Acetoacetate => Acetone. Acetoacetate <=> Acetone + CO2 (R01366, EC 4.1.1.4). Catalysed by acetoacetate decarboxylase: BM44_3641.

[Further reactions]
  Acetoacetate <=> Acetoacetyl-CoA. Succinyl-CoA + Acetoacetate <=> Succinate + Acetoacetyl-CoA (R00410, EC 2.8.3.5). Catalysed by 3-oxoacid CoA-transferase subunit A: BM44_2134; 3-oxoacid CoA-transferase subunit B: BM44_2133.
  Propan-2-ol <=> Acetone. Propan-2-ol + NAD+ <=> Acetone + NADH + H+ (R10703, EC 1.1.1.-). Catalysed by alcohol dehydrogenase: BM44_4719.
  Succinate <=> Fumarate. Quinone + Succinate <=> Hydroquinone + Fumarate (R02164, EC 1.3.5.1). Catalysed by succinate dehydrogenase flavoprotein subunit: sdhA (BM44_3259); succinate dehydrogenase iron-sulfur subunit: BM44_3258, BM44_3757; succinate dehydrogenase cytochrome b subunit: sdhC (BM44_3261); succinate dehydrogenase membrane anchor subunit: sdhD (BM44_3260).
  (R)-Malate <=> Pyruvate. (R)-Malate + NAD+ <=> Pyruvate + CO2 + NADH + H+ (R00215, EC 1.1.1.83). Catalysed by tartrate dehydrogenase/decarboxylase / D-malate dehydrogenase: BM44_3648.
  Pyruvate => (S)-2-Acetolactate. (S)-2-Acetolactate + CO2 <=> 2 Pyruvate (R00226, EC 2.2.1.6). Catalysed by acetolactate synthase I/II/III large subunit: ilvB (BM44_2614), BM44_302, BM44_3467, BM44_4156; acetolactate synthase I/III small subunit: ilvN (BM44_2613).
  Crotonoyl-CoA => Butanoyl-CoA. Butanoyl-CoA + NAD+ <=> Crotonoyl-CoA + NADH + H+ (R01171, EC 1.3.1.44). Catalysed by enoyl-[acyl-carrier protein] reductase / trans-2-enoyl-CoA reductase (NAD+): BM44_2366.
  Crotonoyl-CoA <=> (S)-3-Hydroxybutanoyl-CoA. (S)-3-Hydroxybutanoyl-CoA <=> Crotonoyl-CoA + H2O (R03026, EC 4.2.1.17). Catalysed by enoyl-CoA hydratase: BM44_4085; 3-hydroxyacyl-CoA dehydrogenase / enoyl-CoA hydratase / 3-hydroxybutyryl-CoA epimerase: BM44_600.
  (S)-3-Hydroxybutanoyl-CoA <=> Acetoacetyl-CoA. (S)-3-Hydroxybutanoyl-CoA + NAD+ <=> Acetoacetyl-CoA + NADH + H+ (R01975, EC 1.1.1.35). Catalysed by 3-hydroxyacyl-CoA dehydrogenase / enoyl-CoA hydratase / 3-hydroxybutyryl-CoA epimerase: BM44_600; 3-hydroxyacyl-CoA dehydrogenase: BM44_1904, BM44_525, BM44_880.
  (S)-3-Hydroxybutanoyl-CoA <=> (R)-3-Hydroxybutanoyl-CoA (R03276, EC 5.1.2.3). Catalysed by 3-hydroxyacyl-CoA dehydrogenase / enoyl-CoA hydratase / 3-hydroxybutyryl-CoA epimerase: BM44_600.
  (R)-3-Hydroxybutanoyl-CoA <=> Acetoacetyl-CoA. (R)-3-Hydroxybutanoyl-CoA + NADP+ <=> Acetoacetyl-CoA + NADPH + H+ (R01977, EC 1.1.1.36). Catalysed by acetoacetyl-CoA reductase: phbB-1 (BM44_2013), phbB (BM44_3509).
  (R)-3-Hydroxybutanoyl-CoA <=> Poly-beta-hydroxybutyrate. n (R)-3-Hydroxybutanoyl-CoA <=> Poly-beta-hydroxybutyrate + n CoA (R04254, EC 2.3.1.304). Catalysed by poly[(R)-3-hydroxyalkanoate] polymerase subunit PhaC: phbC (BM44_2011), BM44_3548.
  Poly-beta-hydroxybutyrate <=> (R)-3-((R)-3-Hydroxybutanoyloxy)butanoate. Poly-beta-hydroxybutyrate + H2O <=> Poly[(R)-3-hydroxybutanoate]x + (R)-3-((R)-3-Hydroxybutanoyloxy)butanoate (R05118, EC 3.1.1.75). Catalysed by poly(3-hydroxybutyrate) depolymerase: BM44_2411, phaZ (BM44_2688).
  (R)-3-((R)-3-Hydroxybutanoyloxy)butanoate <=> (R)-3-Hydroxybutanoate. (R)-3-((R)-3-Hydroxybutanoyloxy)butanoate + H2O <=> 2 (R)-3-Hydroxybutanoate (R00048, EC 3.1.1.22). Catalysed by hydroxybutyrate-dimer hydrolase: phaZ2 (BM44_1320).
  4-Hydroxybutanoic acid <=> Succinate semialdehyde. 4-Hydroxybutanoic acid + NAD+ <=> Succinate semialdehyde + NADH + H+ (R01644, EC 1.1.1.61). Catalysed by 4-hydroxybutyrate dehydrogenase: BM44_2344.
  Succinyl-CoA <=> Succinate. Succinyl-CoA + Acetate <=> Acetyl-CoA + Succinate (R10343, EC 2.8.3.18). Catalysed by succinyl-CoA:acetate CoA-transferase: BM44_3979.
